Organism: Tarenaya hassleriana
Source: MapMan bin assignment (PLAZA 5.0)

Chaperone (2):
THA.LOC104826399 THA.LOC104800565

Chaperone (2):
THA.LOC104814688 THA.LOC104812631

Chaperone (1):
THA.LOC104825307

MapMan bin: Cellular respiration > oxidative phosphorylation > ATP synthase complex > assembly
Identifier: 2.4.6.3
Parent bin: Cellular respiration > oxidative phosphorylation > ATP synthase complex
Child terms with annotated genes: Cellular respiration > oxidative phosphorylation > ATP synthase complex > assembly > chaperone (ATP10) (2); Cellular respiration > oxidative phosphorylation > ATP synthase complex > assembly > chaperone (ATP11) (2); Cellular respiration > oxidative phosphorylation > ATP synthase complex > assembly > chaperone (ATP12) (1)
